# Salmonella enterica subsp. enterica serovar Enteritidis str. SA20090435

Carbohydrate-active enzymes of this genome, by CAZy family (locus or protein name [GenBank protein]).
Taxonomy ID: 1412513
Lineage: cellular organisms; Bacteria; Pseudomonadati; Pseudomonadota; Gammaproteobacteria; Enterobacterales; Enterobacteriaceae; Salmonella; Salmonella enterica; Salmonella enterica subsp. enterica; Salmonella enterica subsp. enterica serovar Enteritidis
Glycoside Hydrolases (GH) in 46 proteins; GlycosylTransferases (GT) in 43 proteins; Carbohydrate Esterases (CE) in 3 proteins; Carbohydrate-Binding Modules (CBM) in 12 proteins

GH1 (2): AU91_16540 [AHU03626.1]; AU91_20660 [AHU04328.1]
GH3 (2): AU91_12230 [AHU02902.1]; AU91_10655 [AHU02633.1]
GH4 (2): AU91_09990 [AHU02520.1]; AU91_23520 [AHU04790.1]
GH8 (1): AU91_19725 [AHU04170.1]
GH13 (4): AU91_24255 [AHU04915.1]; AU91_08670 [AHU02287.1]; AU91_06065 [AHU01848.1]; AU91_20020 (MalS) [AHU04220.1]
GH18+CBM5 (1): AU91_00095 [AHU00844.1]
GH19 (1): AU91_06715 (fragment) [AHU01959.1]
GH19+CBM73 (1): AU91_01355 [AHU01064.1]
GH23 (5): AU91_15545 [AHU03449.1]; AU91_14520 [AHU03273.1]; AU91_07165 (EmtA) [AHU02032.1]; AU91_25050 [AHU05035.1]; AU91_16920 (MltC) [AHU03688.1]
GH23+CBM50+CBM50 (1): AU91_01495 (MltD) [AHU01086.1]
GH24 (2): AU91_19650 (fragment) [AHU04158.1]; AU91_06625 [AHU01946.1]
GH31 (3): AU91_20490 [AHU04306.1]; AU91_00230 [AHU00867.1]; AU91_21995 [AHU04542.1]
GH33 (1): AU91_10405 [AHU02593.1]
GH37 (2): AU91_19640 (TreF) [AHU04156.1]; AU91_07180 (TreA) [AHU02035.1]
GH43 (1): AU91_00870 [AHU00976.1]
GH73 (2): AU91_10810 (FlgJ) [AHU02660.1]; AU91_20010 [AHU04219.1]
GH77 (1): AU91_19165 (MalQ) [AHU04069.1]
GH102 (1): AU91_16180 (MltA) [AHU03564.1]
GH103 (1): AU91_15290 [AHU03401.1]
GH105 (1): AU91_06350 [AHU01895.1]
GH108 (2): AU91_00085 [AHU00842.1]; AU91_08125 [AHU02188.1]
GH127 (1): AU91_20100 [AHU04235.1]
GH186 (2): AU91_10990 (MdoG) [AHU02692.1]; AU91_08315 (MdoD) [AHU02222.1]
GHnc (1): AU91_20780 [AHU04347.1]
GT1 (1): AU91_14950 [AHU03347.1]
GT2 (10): AU91_10985 [AHU02691.1]; AU91_11795 [AHU02823.1]; AU91_19735 (BcsA) [AHU04172.1]; AU91_20270 [AHU04265.1]; AU91_11935 [AHU02849.1]; AU91_11805 [AHU02825.1]; AU91_11955 [AHU02853.1]; AU91_12905 [AHU03014.1]; AU91_03005 [AHU01349.1]; AU91_13475 (short fragment) [AHU03108.1]
GT4 (6): AU91_11910 [AHU02844.1]; AU91_11800 [AHU02824.1]; AU91_11880 [AHU02839.1]; AU91_20330 [AHU04277.1]; AU91_20345 [AHU04280.1]; AU91_20305 [AHU04272.1]
GT5 (1): AU91_19270 (GlgA) [AHU04090.1]
GT8 (2): AU91_20325 [AHU04276.1]; AU91_20320 [AHU04275.1]
GT9 (3): AU91_20350 [AHU04281.1]; AU91_20295 [AHU04270.1]; AU91_20290 [AHU04269.1]
GT19 (1): AU91_01335 (LpxB) [AHU01060.1]
GT20 (1): AU91_06255 [AHU01879.1]
GT26 (1): AU91_21475 [AHU04465.1]
GT28 (1): AU91_00750 (MurG) [AHU00954.1]
GT30 (1): AU91_20355 [AHU04282.1]
GT35 (2): AU91_19265 [AHU04089.1]; AU91_19170 [AHU04070.1]
GT51 (4): AU91_14305 [AHU03236.1]; AU91_18110 (MtgA) [AHU03890.1]; AU91_19050 (MrcA) [AHU04049.1]; AU91_01120 (MrcB) [AHU01019.1]
GT56 (1): AU91_21465 [AHU04463.1]
GT73 (1): AU91_20310 [AHU04273.1]
GT83 (1): AU91_12920 (ArnT) [AHU03017.1]
GT119 (2): AU91_00745 [AHU00953.1]; AU91_03420 [AHU01422.1]
GT120 (1): AU91_21470 [AHU04464.1]
GT121 (1): AU91_20300 [AHU04271.1]
GTnc (2): AU91_11945 [AHU02851.1]; AU91_22795 [AHU04672.1]
CE8 (1): AU91_04200 [AHU01542.1]
CE9 (1): AU91_03675 (NagA) [AHU01458.1]
CE11 (1): AU91_00780 (LpxC) [AHU00960.1]
CBM34+GH13 (1): AU91_25245 [AMJ31311.1]
CBM48+GH13 (4): AU91_19285 [AHU04093.1]; AU91_08665 [AHU02286.1]; AU91_19280 [AHU04092.1]; AU91_08675 [AHU02288.1]
CBM50 (4): AU91_16465 [AHU03612.1]; AU91_06460 [AHU01916.1]; AU91_15790 (NlpD) [AHU03495.1]; AU91_15070 [AHU03368.1]